One subsystem of EMBL GEMs Saccharibacillus sacchari DSM 19268, a genome-scale metabolic model of Saccharibacillus sacchari DSM 19268: 7 reactions.
The model file names no subsystems; reactions are grouped by the subsystem or pathway that their identifiers have in BiGG, VMH, KEGG or MetaCyc, so a group may be only a fragment of its pathway.

1. Benzylsuccinyl-CoA dehydrogenase
   FADH2 + E-Phenylitaconyl-CoA => FAD + Benzylsuccinyl-CoA  (cytosol)

2. Benzylsuccinate CoA-transferase, EC 2.8.3.15
   Succinyl-CoA + Benzylsuccinate <=> Succinate + Benzylsuccinyl-CoA  (cytosol)

3. Succinyl:benzoate CoA transferase
   4 H+ + Succinyl-CoA + Benzoate <=> Succinate + Benzoyl-CoA  (cytosol)

4. Benzoylsuccinyl-CoA thiolase
   CoA + 4 H+ + O-Succinylbenzoyl-CoA <=> Succinyl-CoA + Benzoyl-CoA  (cytosol)

5. Benzylsuccinate synthase, EC 4.1.99.11
   Fumarate + Toluene <=> Benzylsuccinate  (cytosol)

6. Phenylitaconyl-CoA hydratase, EC 4.2.1.-
   H2O + E-Phenylitaconyl-CoA <=> (Hydroxymethylphenyl)succinyl-CoA  (cytosol)

7. 2-[hydroxy(phenyl)methyl]-succinyl-CoA dehydrogenase
   NAD+ + (Hydroxymethylphenyl)succinyl-CoA <=> H+ + NADH + O-Succinylbenzoyl-CoA  (cytosol)

Subsystem: Aromatic Compound degradation